Organism: Chlamydomonas reinhardtii
Source: MapMan bin assignment (MapMan 3, JGI v5.5)

Subgroup 1 (1):
- CHLRE_09g398550v5 (uncharacterized protein)

MapMan bin: cell > division;protein > degradation > AAA type;protein
Parent bin: cell > division;protein > degradation
Child terms with annotated genes: cell > division;protein > degradation > AAA type;protein > degradation (1)
